Steroid hormone biosynthesis in Pseudomonas faucium
Subsystem of 2740518.4 (emmamglass/ProbioticsAndWomensHealth), a genome-scale metabolic model of Pseudomonas faucium. It holds 19 reactions and 9 genes.
The model file names no subsystems; reactions are grouped by the subsystem or pathway that their identifiers have in BiGG, VMH, KEGG or MetaCyc, so a group may be only a fragment of its pathway.
Identifiers like pke:DLD99_14670 are KEGG genes, often of other species, which seem to stand in for this genome's matching genes.

reaction | equation | compartment | EC | gene rule | PMID
rxn36715_c: 17beta,20alpha-hydroxysteroid dehydrogenase | Estradiol + NAD <-> Estrone + NADH + H+ | cytosol | 1.1.1.51, 1.1.1.62 | pke:DLD99_14670 | -
rxn36714_c: 17beta,20alpha-hydroxysteroid dehydrogenase | NADP + Estradiol <-> NADPH + H+ + Estrone | cytosol | 1.1.1.51, 1.1.1.62 | pke:DLD99_14670 | -
rxn31878_c: 3-Alpha (17-Beta)-Hydroxysteroid Dehydrogenase (Nad+) | Testosterone + NAD <-> Androstenedione + NADH + H+ | cytosol | 1.1.1.239, 1.1.1.51, 1.1.1.63 | pke:DLD99_14670 | -
rxn33213_c: Testosterone 17-Beta-Dehydrogenase (Nadp+) | NADP + Testosterone <-> NADPH + H+ + Androstenedione | cytosol | 1.1.1.51, 1.1.1.64 | pke:DLD99_14670 | -
rxn01337_c: 3Beta-Hydroxyandrost-5-En-17-One:Nad+ 3-Oxidoreductase/Delta5-Delta-4 Isomerase | DHA + NAD <-> NADH + H+ + Androstenedione | cytosol | 1.1.1.145, 5.3.3.1 | ppuu:PputUW4_01655 or azr:CJ010_20280 | -
rxn03304_c: Cortol:NAD+ oxidoreductase | Cortol + NAD <-> Urocortisol + NADH + H+ | cytosol | 1.1.1.53 | auh:AWM75_00685 or agy:ATC03_16405 | -
rxn03301_c: Cortolone:NAD+ oxidoreductase | Cortolone + NAD <-> Urocortisone + NADH + H+ | cytosol | 1.1.1.53 | auh:AWM75_00685 or agy:ATC03_16405 | -
rxn03313_c: 3Alpha,20Alpha,21-Trihydroxy-5Beta-Pregnane-11-One:Nad+ Oxidoreductase | 3alpha,20alpha,21-Trihydroxy-5beta-pregnane-11-one + NAD <-> 5beta-Pregnane-3alpha,21-diol-11,20-dione + NADH + H+ | cytosol | 1.1.1.53 | auh:AWM75_00685 or agy:ATC03_16405 | -
rxn03316_c: Pregnanediol:NAD+ oxidoreductase | Diol + NAD <-> 3alpha-Hydroxy-5beta-pregnane-20-one + NADH + H+ | cytosol | 1.1.1.53 | auh:AWM75_00685 or agy:ATC03_16405 | -
rxn02798_c: Estrone 3-sulfate sulfohydrolase | Estrone 3-sulfate + H2O -> Sulfate + H+ + Estrone | cytosol | 3.1.6.1, 3.1.6.2 | vir:X953_15095 or str:Sterm_2100 or pcay:FRD00_07775 or sus:Acid_7475 | -
rxn03317_c: 11-Deoxycortisol delta5-delat4-isomerase | Cortodoxone + NADH + H+ <-> 17alpha,21-Dihydroxypregnenolone + NAD | cytosol | 1.1.1.145, 5.3.3.1 | ppuu:PputUW4_01655 or azr:CJ010_20280 | -
rxn01809_c: Testosterone delta5-delat4-isomerase | NADH + H+ + Testosterone <-> Androstenediol + NAD | cytosol | 1.1.1.145, 5.3.3.1 | ppuu:PputUW4_01655 or azr:CJ010_20280 | -
rxn02447_c: Androst-5-ene-3beta,17beta-diol:NADP+ oxidoreductase | Androstenediol + NADP <-> DHA + NADPH + H+ | cytosol | 1.1.1.51 | pke:DLD99_14670 | -
rxn02446_c: Androst-5-ene-3beta,17beta-diol:NAD+ oxidoreductase | NAD + Androstenediol <-> NADH + H+ + DHA | cytosol | 1.1.1.51 | pke:DLD99_14670 | -
rxn03198_c: 16alpha-Hydroxyandrost-4-ene-3,17-dione delta5-delat4-isomerase | 4-Androsten-16alpha-ol-3,17-dione + NADH + H+ <-> 16alpha-Hydroxydehydroepiandrosterone + NAD | cytosol | 1.1.1.145, 5.3.3.1 | ppuu:PputUW4_01655 or azr:CJ010_20280 | -
rxn01586_c: Pregnenolone:NAD+ 3-oxidoreductase | Pregnenolone + NAD <-> Progesterone + NADH + H+ | cytosol | 1.1.1.145, 5.3.3.1 | ppuu:PputUW4_01655 or azr:CJ010_20280 | -
rxn02038_c: Cortisol delta5-delat4-isomerase | Cortisol + NADH + H+ <-> 11beta,17alpha,21-Trihydroxypregnenolone + NAD | cytosol | 1.1.1.145, 5.3.3.1 | ppuu:PputUW4_01655 or azr:CJ010_20280 | -
rxn02905_c: 21-Hydroxypregnenolone:NAD+ 3-oxidoreductase | 21-Hydroxypregnenolone + NAD <-> DOC + NADH + H+ | cytosol | 1.1.1.145, 5.3.3.1 | ppuu:PputUW4_01655 or azr:CJ010_20280 | -
rxn02385_c: 17alpha-Hydroxypregnenolone:NAD+ 3-oxidoreductase | 17alpha-Hydroxypregnenolone + NAD <-> 17alpha-Hydroxyprogesterone + NADH + H+ | cytosol | 1.1.1.145, 5.3.3.1 | ppuu:PputUW4_01655 or azr:CJ010_20280 | -